Lipid metabolism > phytosterol biosynthesis > plant sterol pathway > delta7-sterol C-5 desaturase
Brachypodium distachyon, MapMan bin assignment (PLAZA 5.0)

Identifier: 5.5.1.5
Parent bin: Lipid metabolism > phytosterol biosynthesis > plant sterol pathway

Genes assigned to this bin (1):
- LOC100823877 (delta(7)-sterol-C5(6)-desaturase)
